DTTP biosynthesis in Indibacter alkaliphilus LW1

Class: Pyrimidine metabolism. Proteins placed by automatic annotation (unreviewed entries).

Member: thymidylate synthase (EC 2.1.1.45). Genes: thyA (A33Q_3056, S2D9W9)
  dUMP + (6R)-5,10-methylene-5,6,7,8-tetrahydrofolate = 7,8-dihydrofolate + dTMP [RHEA:12104]
